Bacterial invasion of epithelial cells - Vairimorpha necatrix
KEGG pathway vnx05100
Organism: Vairimorpha necatrix (Eukaryotes > Fungi > Fungi incertae sedis > Microsporidia)
Projected from a reference pathway through KEGG orthologs, so not all of it need apply to this organism.
Only part of this genome's gene assignments is listed here.
Class: Human Diseases > Infectious disease: bacterial

Genes
* VNE69_05233: Rho-related GTP-binding protein [K04393]
